Organism: Thalassovita taeanensis. Proteins placed by automatic annotation (unreviewed entries).

Sub-pathway: L-cysteine from L-serine
Step 1 of 2: serine O-acetyltransferase (EC 2.3.1.30). Genes: SAMN04488092_11019 (A0A1H9HPA5)
  L-serine + acetyl-CoA = O-acetyl-L-serine + CoA [RHEA:24560]

Pathway: L-cysteine biosynthesis (amino-acid biosynthesis) in Thalassovita taeanensis.
